Malonyl-CoA biosynthesis in Brassica napus

Class: Lipid metabolism. Proteins placed by automatic annotation (unreviewed entries).

Sub-pathway: malonyl-CoA from acetyl-CoA
Step 1 of 1: biotin carboxylase (EC 6.3.4.14). Genes: Q93Y50, BnaCnng49180D (GSBRNA2T00051053001, A0A078JKQ9)
  N(6)-biotinyl-L-lysyl-[protein] + hydrogencarbonate + ATP = N(6)-carboxybiotinyl-L-lysyl-[protein] + ADP + phosphate + H(+) [RHEA:13501]
Step 1 of 1: biotin carboxylase (EC 6.3.4.14); acetyl-CoA carboxylase (EC 6.4.1.2). Genes: ACCg8 (Q42617), BnaC06g01580D (GSBRNA2T00013313001, A0A078G8F0), BnaA08g06180D (GSBRNA2T00073846001, A0A078HVX3)
  N(6)-biotinyl-L-lysyl-[protein] + hydrogencarbonate + ATP = N(6)-carboxybiotinyl-L-lysyl-[protein] + ADP + phosphate + H(+) [RHEA:13501]
  hydrogencarbonate + acetyl-CoA + ATP = malonyl-CoA + ADP + phosphate + H(+) [RHEA:11308]
Step 1 of 1: acetyl-CoA carboxytransferase (EC 2.1.3.15). Genes: accD (DARMORV10_C09P40220.1, D1L8P7), accD (G4XGU3), Q6QIW1, BnaA03g17570D (GSBRNA2T00124881001, A0A078F3X9), BnaC03g21010D (GSBRNA2T00079181001, A0A078FNM0)
  N(6)-carboxybiotinyl-L-lysyl-[protein] + acetyl-CoA = N(6)-biotinyl-L-lysyl-[protein] + malonyl-CoA [RHEA:54728]

Not placed at a step:
Other members. Genes: accD (A0A076VEM8)
